Pathway: Pyruvate metabolism - Thermococcus peptonophilus
KEGG pathway tpep00620
Organism: Thermococcus peptonophilus (Prokaryotes > Archaea > Methanobacteriota > Thermococcus)
Projected from a reference pathway through KEGG orthologs, so not all of it need apply to this organism.
Only part of this genome's gene assignments is listed here.
Class: Metabolism > Carbohydrate metabolism

[Reactions]
Pyruvate <=> Acetyl-CoA. 2 Reduced ferredoxin + Acetyl-CoA + CO2 + 2 H+ <=> 2 Oxidized ferredoxin + Pyruvate + CoA (R01196, EC 1.2.7.1, 1.2.7.11). Catalysed by pyruvate ferredoxin oxidoreductase alpha subunit: porA (A0127_05020); pyruvate ferredoxin oxidoreductase beta subunit: A0127_05025; pyruvate ferredoxin oxidoreductase delta subunit: porD (A0127_05015); 2-oxoglutarate/2-oxoacid ferredoxin oxidoreductase subunit alpha: A0127_00995, A0127_09265, A0127_09280; 2-oxoglutarate/2-oxoacid ferredoxin oxidoreductase subunit beta: A0127_01000, A0127_09270, A0127_09285; 2-oxoisovalerate/pyruvate ferredoxin oxidoreductase gamma subunit: A0127_04995.
Pyruvate <=> Phosphoenolpyruvate. ATP + Pyruvate + H2O <=> AMP + Phosphoenolpyruvate + Orthophosphate (R00199, EC 2.7.9.2). Catalysed by pyruvate, water dikinase: A0127_08315.
Phosphoenolpyruvate => Pyruvate. ATP + Pyruvate <=> ADP + Phosphoenolpyruvate (R00200, EC 2.7.1.40). Catalysed by pyruvate kinase: A0127_01775.
Acetyl phosphate => Acetate. Acetyl phosphate + H2O <=> Acetate + Orthophosphate (R00317, EC 3.6.1.7). Catalysed by acylphosphatase: A0127_05100.
Acetate <=> Acetyl-CoA. ATP + Acetate + CoA <=> ADP + Acetyl-CoA + Orthophosphate (R00229, EC 6.2.1.13). Catalysed by acetate---CoA ligase (ADP-forming) subunit alpha: A0127_00440, A0127_01610, A0127_03370, A0127_05825; acetate---CoA ligase (ADP-forming) subunit beta: A0127_00445, A0127_02305.
Acetyl-CoA => Acetoacetyl-CoA. 2 Acetyl-CoA <=> CoA + Acetoacetyl-CoA (R00238, EC 2.3.1.9). Catalysed by acetyl-CoA C-acetyltransferase: A0127_03090.
Pyruvate => Oxaloacetate. ATP + Pyruvate + HCO3- <=> ADP + Orthophosphate + Oxaloacetate (R00344, EC 6.4.1.1). Catalysed by pyruvate carboxylase subunit B: A0127_00170.
Phosphoenolpyruvate => Pyruvate. Nucleoside triphosphate + Pyruvate <=> NDP + Phosphoenolpyruvate (R02320, EC 2.7.1.40). Catalysed by pyruvate kinase: A0127_01775.
Oxaloacetate <=> Phosphoenolpyruvate. GTP + Oxaloacetate <=> GDP + Phosphoenolpyruvate + CO2 (R00431, EC 4.1.1.32). Catalysed by phosphoenolpyruvate carboxykinase (GTP): A0127_08120.
Oxaloacetate <=> Phosphoenolpyruvate. ITP + Oxaloacetate <=> IDP + Phosphoenolpyruvate + CO2 (R00726, EC 4.1.1.32). Catalysed by phosphoenolpyruvate carboxykinase (GTP): A0127_08120.
Oxaloacetate => Pyruvate. Oxaloacetate + 2 Sodium cation <=> Pyruvate + CO2 + 2 Sodium cation (R12212, EC 7.2.4.2). Catalysed by carboxybiotin decarboxylase: A0127_07080.

[Modules complete in this genome]
Pyruvate oxidation, pyruvate => acetyl-CoA (M00307)
